Protein glycosylation in Algoriphagus locisalis

Class: Protein modification. Proteins placed by automatic annotation (unreviewed entries).

Other members. Genes: SAMN04489724_4540 (A0A1I7DXF2)
